MapMan bin: External stimuli response > symbiont > symbiosis signalling pathway > symbiosis factor (VAPYRIN)
Species: Tripterygium wilfordii
Database: MapMan bin assignment (PLAZA 5.0)
Identifier: 26.10.1.10
Parent bin: External stimuli response > symbiont > symbiosis signalling pathway

Genes assigned to this bin (2):
- TWI32G0882
- TWI60G1231
